Organism: Trypanosoma equiperdum. Proteins placed by automatic annotation (unreviewed entries).

Sub-pathway: alpha-D-mannose 1-phosphate from D-fructose 6-phosphate
Step 1 of 2: mannose-6-phosphate isomerase (EC 5.3.1.8). Genes: TEOVI_000858900 (A0A1G4I7F8)
  D-mannose 6-phosphate = D-fructose 6-phosphate [RHEA:12356]
Step 2 of 2: phosphomannomutase (EC 5.4.2.8). Genes: TEOVI_000881100 (A0A1G4ILE8)
  alpha-D-mannose 1-phosphate = D-mannose 6-phosphate [RHEA:11140]

Not placed at a step:
Other members. Genes: TEOVI_000665700 (A0A1G4I8S5)

Pathway: GDP-alpha-D-mannose biosynthesis (nucleotide-sugar biosynthesis) in Trypanosoma equiperdum.
